Gut microbiome atlas model msp_0918: Glutathione metabolism
Organism: unclassified Prevotella (metagenomic species pangenome msp_0918)
7 reactions.
The model file names no subsystems; reactions are grouped by the subsystem or pathway that their identifiers have in BiGG, VMH, KEGG or MetaCyc, so a group may be only a fragment of its pathway.

1. Isocitrate:NADP+ oxidoreductase (decarboxylating) (rxn00198), EC 1.1.1.42
   NADP + Isocitrate → NADPH + CO2 + 2-Oxoglutarate  (cytosol)

2. Glutathione:hydrogen-peroxide oxidoreductase (rxn00205), EC 1.11.1.9
   H2O2 + 2 GSH → 2 H2O + Oxidized glutathione  (cytosol)

3. glutathione hydralase (periplasmic) (rxn00350), EC 2.3.2.2, 3.4.11.4
   H2O + GSH ⇌ L-Glutamate + Cys-Gly  (cytosol)

4. membrane alanyl aminopeptidase (rxn00650), EC 3.4.11.2, 3.4.11.1, 3.4.11.23, 3.4.13.3
   H2O + Cys-Gly ⇌ Glycine + L-Cysteine  (cytosol)

5. S-adenosylmethioninamine:cadaverine 3-aminopropyltransferase (rxn12049), EC 2.5.1.16
   S-Adenosylmethioninamine + Cadaverine → H+ + 5-Methylthioadenosine + Aminopropylcadaverine  (cytosol)

6. 2'-deoxyribonucleoside-diphosphate:tryparedoxin-disulfide (rxn12053), EC 1.17.4.1
   H2O + 2'-Deoxyribonucleoside diphosphate + Tryparedoxin disulfide → 2 H+ + Ribonucleoside diphosphate + Tryparedoxin  (cytosol)

7. 2'-deoxyribonucleoside-diphosphate:trypanothione-disulfide (rxn12054), EC 1.17.4.1
   TSH + Ribonucleoside diphosphate → H2O + TSST + 2'-Deoxyribonucleoside diphosphate  (cytosol)